Organism: Clostridium fermenticellae. Proteins placed by automatic annotation (unreviewed entries).

Member: tRNA-guanosine(34) preQ1 transglycosylase (EC 2.4.2.29). Genes: tgt (D4Z93_04665, A0A386H2Y7)
  7-aminomethyl-7-carbaguanine + guanosine(34) in tRNA = 7-aminomethyl-7-carbaguanosine(34) in tRNA + guanine [RHEA:24104]
Member: S-adenosylmethionine:tRNA ribosyltransferase-isomerase (EC 2.4.99.17). Genes: queA (D4Z93_04660, A0A386H2F9)
  7-aminomethyl-7-carbaguanosine(34) in tRNA + S-adenosyl-L-methionine = epoxyqueuosine(34) in tRNA + adenine + L-methionine + 2 H(+) [RHEA:32155]
Member: epoxyqueuosine reductase (EC 1.17.99.6). Genes: queH (D4Z93_07635, A0A386H3T8)
  epoxyqueuosine(34) in tRNA + AH2 = queuosine(34) in tRNA + A + H2O [RHEA:32159]

Pathway: tRNA-queuosine biosynthesis (trna modification) in Clostridium fermenticellae.
